Phosphatidylethanolamine biosynthesis in Mycobacterium angelicum

Class: Phospholipid metabolism. Proteins placed by automatic annotation (unreviewed entries).

Sub-pathway: phosphatidylethanolamine from CDP-diacylglycerol
Step 2 of 2: phosphatidylserine decarboxylase (EC 4.1.1.65). Genes: psd (BST12_28415, A0A1W9Z738)
  a 1,2-diacyl-sn-glycero-3-phospho-L-serine + H(+) = a 1,2-diacyl-sn-glycero-3-phosphoethanolamine + CO2 [RHEA:20828]
